# Carbohydrate metabolism > starch metabolism > biosynthesis > starch branching enzyme

Organism: Amborella trichopoda
Source: MapMan bin assignment (PLAZA 5.0)

Genes assigned to this bin (3):
- ATR0712G161
- ATR0820G139
- ATR0661G525

Identifier: 3.2.2.5
Parent bin: Carbohydrate metabolism > starch metabolism > biosynthesis
